Organism: Mus musculus (translated from human by orthology)

Regulation collected from pathway and interaction resources:
[this gene product] ([this gene product]) inhibits [this gene product] [HINT, SIGNOR; PMID 25747658, 12351649]
Ar (Androgen receptor) regulates transcription of [this gene product] [HTRIdb; PMID 20610535]
Binding partners, no direction known: Dab2 [HPRD, SPIKE; PMID 11812785, 16713569]; Snx5 [DOMINO, HPRD, SPIKE; PMID 16857196]; Ube2d2 [HINT, Lit-BM-17; PMID 25747658, 19690564]; Ube2d3 [HINT, Lit-BM-17; PMID 24239288, 19690564]; Ube2n [HINT, Lit-BM-17; PMID 21903422, 19690564]

Target: Mib1
Identifier: Q80SY4
Protein name: E3 ubiquitin-protein ligase MIB1